Membrane Lipid Metabolism in Sinomonas humi MUSC 117
Subsystem of EMBL GEMs Sinomonas humi MUSC 117, a genome-scale metabolic model of Sinomonas humi MUSC 117. It holds 52 reactions and 27 genes.
The model file names no subsystems; reactions are grouped by the subsystem or pathway that their identifiers have in BiGG, VMH, KEGG or MetaCyc, so a group may be only a fragment of its pathway.

1. Acyl-CoA dehydrogenase (butanoyl-CoA), EC 1.3.99.3
   Butanoyl-CoA + FAD ⇌ Crotonoyl-CoA + FADH2  (cytosol)
   Genes: WP_043121717.1 or WP_043122636.1 or WP_043125675.1

2. 3-hydroxyacyl-CoA dehydratase (3-hydroxybutanoyl-CoA), EC 4.2.1.55
   (S)-3-Hydroxybutanoyl-CoA ⇌ Crotonoyl-CoA + H2O  (cytosol)
   Genes: WP_043121718.1 or WP_043121982.1 or WP_043122943.1 or WP_043125672.1 or WP_043127301.1

3. Acyl-CoA dehydrogenase (hexanoyl-CoA), EC 1.3.99.3
   FAD + Hexanoyl-CoA (n-C6:0CoA) ⇌ FADH2 + Trans-Hex-2-enoyl-CoA  (cytosol)
   Genes: WP_043121717.1 or WP_043122636.1 or WP_043125675.1

4. 3-hydroxyacyl-CoA dehydratase (3-hydroxyhexanoyl-CoA), EC 4.2.1.74
   (S)-3-Hydroxyhexanoyl-CoA ⇌ H2O + Trans-Hex-2-enoyl-CoA  (cytosol)
   Genes: WP_043121718.1 or WP_043121982.1 or WP_043122943.1 or WP_043125672.1 or WP_043127301.1

5. Acyl-CoA dehydrogenase (octanoyl-CoA), EC 1.3.99.3
   FAD + Octanoyl-CoA (n-C8:0CoA) ⇌ FADH2 + Trans-Oct-2-enoyl-CoA  (cytosol)
   Genes: WP_043121717.1 or WP_043122636.1 or WP_043125675.1

6. 3-hydroxyacyl-CoA dehydratase (3-hydroxyoctanoyl-CoA), EC 4.2.1.74
   (S)-3-Hydroxyoctanoyl-CoA ⇌ H2O + Trans-Oct-2-enoyl-CoA  (cytosol)
   Genes: WP_043121718.1 or WP_043121982.1 or WP_043122943.1 or WP_043125672.1 or WP_043127301.1

7. Acyl-CoA dehydrogenase (dodecanoyl-CoA), EC 1.3.99.3
   Dodecanoyl-CoA (n-C12:0CoA) + FAD → Trans-Dodec-2-enoyl-CoA + FADH2  (cytosol)
   Genes: WP_043121717.1 or WP_043122636.1 or WP_043125675.1

8. 3-hydroxyacyl-CoA dehydratase (3-hydroxydodecanoyl-CoA), EC 4.2.1.74
   (S)-3-Hydroxydodecanoyl-CoA ⇌ Trans-Dodec-2-enoyl-CoA + H2O  (cytosol)
   Genes: WP_043121718.1 or WP_043121982.1 or WP_043122943.1 or WP_043125672.1 or WP_043127301.1

9. Acyl-CoA dehydrogenase (tetradecanoyl-CoA), EC 1.3.99.3
   FAD + Tetradecanoyl-CoA (n-C14:0CoA) ⇌ FADH2 + Trans-Tetradec-2-enoyl-CoA  (cytosol)
   Genes: WP_043121717.1 or WP_043122636.1 or WP_043125675.1

10. 3-cis-2-trans-enoyl-CoA isomerase, EC 5.3.3.8
   Tetradecenoyl-CoA (n-C14:1CoA) ⇌ Trans-Tetradec-2-enoyl-CoA  (cytosol)
   Genes: WP_043121718.1 or WP_043121982.1 or WP_043122943.1 or WP_043125672.1 or WP_043127301.1

11. 3-hydroxyacyl-CoA dehydratase (3-hydroxytetradecanoyl-CoA), EC 4.2.1.74
   (S)-3-Hydroxytetradecanoyl-CoA ⇌ H2O + Trans-Tetradec-2-enoyl-CoA  (cytosol)
   Genes: WP_043121718.1 or WP_043121982.1 or WP_043122943.1 or WP_043125672.1 or WP_043127301.1

12. Acyl-CoA dehydrogenase (octadecanoyl-CoA)
   FAD + Stearoyl-CoA (n-C18:0CoA) ⇌ FADH2 + Trans-Octadec-2-enoyl-CoA  (cytosol)
   Genes: WP_043121717.1 or WP_043122636.1 or WP_043125675.1

13. 3-cis-2-trans-enoyl-CoA isomerase, EC 5.3.3.8
   Octadecenoyl-CoA (n-C18:1CoA) ⇌ Trans-Octadec-2-enoyl-CoA  (cytosol)
   Genes: WP_043121718.1 or WP_043121982.1 or WP_043122943.1 or WP_043125672.1 or WP_043127301.1

14. 3-hydroxyacyl-CoA dehydratase (3-hydroxyoctadecanoyl-CoA), EC 4.2.1.134
   (S)-3-Hydroxyoctadecanoyl-CoA ⇌ H2O + Trans-Octadec-2-enoyl-CoA  (cytosol)
   Genes: WP_043121718.1 or WP_043121982.1 or WP_043122943.1 or WP_043125672.1 or WP_043127301.1

15. 3-cis-2-trans-enoyl-CoA isomerase, EC 5.3.3.8
   Hexadecenoyl-CoA (n-C16:1CoA) ⇌ Trans-Hexadec-2-enoyl-CoA  (cytosol)
   Genes: WP_043121718.1 or WP_043121982.1 or WP_043122943.1 or WP_043125672.1 or WP_043127301.1

16. Acyl-CoA dehydrogenase (hexadecanoyl-CoA), EC 1.3.99.3
   FAD + Palmitoyl-CoA (n-C16:0CoA) ⇌ FADH2 + Trans-Hexadec-2-enoyl-CoA  (cytosol)
   Genes: WP_043121717.1 or WP_043122636.1 or WP_043125675.1

17. 3-hydroxyacyl-CoA dehydratase (3-hydroxyhexadecanoyl-CoA), EC 4.2.1.74
   (S)-3-Hydroxyhexadecanoyl-CoA ⇌ H2O + Trans-Hexadec-2-enoyl-CoA  (cytosol)
   Genes: WP_043121718.1 or WP_043121982.1 or WP_043122943.1 or WP_043125672.1 or WP_043127301.1

18. Acetyl-CoA C-acetyltransferase, EC 2.3.1.9
   2 Acetyl-CoA ⇌ Acetoacetyl-CoA + CoA  (cytosol)
   Genes: WP_043119409.1 or WP_043119750.1 or WP_043121721.1 or WP_043122940.1 or WP_043123433.1 or WP_043125678.1 or WP_043127304.1 or WP_043128118.1

19. 3-hydroxyacyl-CoA dehydrogenase (acetoacetyl-CoA), EC 1.1.1.35
   Acetoacetyl-CoA + H+ + NADH ⇌ (S)-3-Hydroxybutanoyl-CoA + NAD+  (cytosol)
   Genes: WP_043119886.1 or WP_043122943.1 or WP_052207586.1

20. 3-hydroxyacyl-CoA dehydrogenase (acetoacetyl-CoA), EC 1.1.1.35
   (S)-3-Hydroxybutanoyl-CoA + NAD+ → Acetoacetyl-CoA + H+ + NADH  (cytosol)
   Genes: WP_043122409.1 or WP_043122943.1

21. 3-ketoacyl-CoA thiolase, EC 2.3.1.9
   Acetoacetyl-CoA + CoA → 2 Acetyl-CoA  (cytosol)
   Genes: WP_043122940.1 or WP_043128118.1

22. Acetyl-CoA C-acyltransferase (butanoyl-CoA) (r), EC 2.3.1.9
   Acetyl-CoA + Butanoyl-CoA ⇌ 3-Oxohexanoyl-CoA + CoA  (cytosol)
   Genes: WP_043119750.1 or WP_043122940.1 or WP_043125678.1 or WP_043128118.1

23. 3-hydroxyacyl-CoA dehydrogenase (3-oxohexanoyl-CoA), EC 1.1.1.35
   3-Oxohexanoyl-CoA + H+ + NADH ⇌ (S)-3-Hydroxyhexanoyl-CoA + NAD+  (cytosol)
   Genes: WP_043119886.1 or WP_043122943.1 or WP_052207586.1

24. 3-hydroxyacyl-CoA dehydrogenase (3-oxohexanoyl-CoA), EC 1.1.1.35
   (S)-3-Hydroxyhexanoyl-CoA + NAD+ → 3-Oxohexanoyl-CoA + H+ + NADH  (cytosol)
   Genes: WP_043122409.1 or WP_043122943.1

25. Acetyl-CoA C-acyltransferase (hexanoyl-CoA) (r), EC 2.3.1.9
   Acetyl-CoA + Hexanoyl-CoA (n-C6:0CoA) ⇌ 3-Oxooctanoyl-CoA + CoA  (cytosol)
   Genes: WP_043119750.1 or WP_043122940.1 or WP_043128118.1

26. 3-hydroxyacyl-CoA dehydrogenase (3-oxooctanoyl-CoA), EC 1.1.1.35
   3-Oxooctanoyl-CoA + H+ + NADH ⇌ (S)-3-Hydroxyoctanoyl-CoA + NAD+  (cytosol)
   Genes: WP_043119886.1 or WP_043122943.1 or WP_052207586.1

27. 3-hydroxyacyl-CoA dehydrogenase (3-oxooctanoyl-CoA), EC 1.1.1.35
   (S)-3-Hydroxyoctanoyl-CoA + NAD+ → 3-Oxooctanoyl-CoA + H+ + NADH  (cytosol)
   Genes: WP_043122409.1 or WP_043122943.1

28. Acetyl-CoA C-acyltransferase (octanoyl-CoA) (r), EC 2.3.1.9
   Acetyl-CoA + Octanoyl-CoA (n-C8:0CoA) ⇌ 3-Oxodecanoyl-CoA + CoA  (cytosol)
   Genes: WP_043119750.1 or WP_043122940.1 or WP_043128118.1

29. 3-hydroxyacyl-CoA dehydrogenase (3-oxodecanoyl-CoA), EC 1.1.1.35
   3-Oxodecanoyl-CoA + H+ + NADH ⇌ (S)-3-Hydroxydecanoyl-CoA + NAD+  (cytosol)
   Genes: WP_043119886.1 or WP_043122943.1 or WP_052207586.1

30. 3-hydroxyacyl-CoA dehydratase (3-hydroxydecanoyl-CoA), EC 4.2.1.74
   (S)-3-Hydroxydecanoyl-CoA ⇌ Trans-Dec-2-enoyl-CoA + H2O  (cytosol)
   Genes: WP_043121718.1 or WP_043121982.1 or WP_043122943.1 or WP_043125672.1 or WP_043127301.1

31. Acyl-CoA dehydrogenase (decanoyl-CoA), EC 1.3.99.3
   Decanoyl-CoA (n-C10:0CoA) + FAD ⇌ Trans-Dec-2-enoyl-CoA + FADH2  (cytosol)
   Genes: WP_043121717.1 or WP_043122636.1 or WP_043125675.1

32. 3-hydroxyacyl-CoA dehydrogenase (3-oxodecanoyl-CoA), EC 1.1.1.35
   (S)-3-Hydroxydecanoyl-CoA + NAD+ → 3-Oxodecanoyl-CoA + H+ + NADH  (cytosol)
   Genes: WP_043122409.1 or WP_043122943.1

33. Acetyl-CoA C-acyltransferase (dodecanoyl-CoA) (r), EC 2.3.1.9
   Acetyl-CoA + Dodecanoyl-CoA (n-C12:0CoA) ⇌ 3-Oxotetradecanoyl-CoA + CoA  (cytosol)
   Genes: WP_043119750.1 or WP_043122940.1 or WP_043128118.1

34. 3-hydroxyacyl-CoA dehydrogenase (3-oxotetradecanoyl-CoA), EC 1.1.1.35
   3-Oxotetradecanoyl-CoA + H+ + NADH ⇌ (S)-3-Hydroxytetradecanoyl-CoA + NAD+  (cytosol)
   Genes: WP_043119886.1 or WP_043122943.1 or WP_052207586.1

35. 3-hydroxyacyl-CoA dehydrogenase (3-oxotetradecanoyl-CoA), EC 1.1.1.35
   (S)-3-Hydroxytetradecanoyl-CoA + NAD+ → 3-Oxotetradecanoyl-CoA + H+ + NADH  (cytosol)
   Genes: WP_043122409.1 or WP_043122943.1

36. Acetyl-CoA C-acyltransferase (tetradecanoyl-CoA) (r), EC 2.3.1.9
   Acetyl-CoA + Tetradecanoyl-CoA (n-C14:0CoA) ⇌ 3-Oxohexadecanoyl-CoA + CoA  (cytosol)
   Genes: WP_043119750.1 or WP_043122940.1 or WP_043128118.1

37. 3-hydroxyacyl-CoA dehydrogenase (3-oxohexadecanoyl-CoA), EC 1.1.1.35
   3-Oxohexadecanoyl-CoA + H+ + NADH ⇌ (S)-3-Hydroxyhexadecanoyl-CoA + NAD+  (cytosol)
   Genes: WP_043119886.1 or WP_043122943.1 or WP_052207586.1

38. 3-hydroxyacyl-CoA dehydrogenase (3-oxohexadecanoyl-CoA), EC 1.1.1.35
   (S)-3-Hydroxyhexadecanoyl-CoA + NAD+ → 3-Oxohexadecanoyl-CoA + H+ + NADH  (cytosol)
   Genes: WP_043122409.1 or WP_043122943.1

39. Acetyl-CoA acyltransferase (hexadecanoyl-CoA), (r)
   3-Oxooctadecanoyl-CoA + CoA ⇌ Acetyl-CoA + Palmitoyl-CoA (n-C16:0CoA)  (cytosol)
   Genes: WP_043122940.1 or WP_043128118.1

40. Acetyl-CoA carboxylase, EC 6.4.1.2
   Acetyl-CoA + ATP + Bicarbonate → ADP + H+ + Malonyl-CoA + Phosphate  (cytosol)
   Genes: WP_043126376.1 and WP_081998371.1

41. Malonyl-CoA-ACP transacylase, EC 2.3.1.86
   Acyl carrier protein + Malonyl-CoA ⇌ CoA + Malonyl-[acyl-carrier protein]  (cytosol)
   Genes: WP_052207631.1

42. Fatty acid biosynthesis (n-C14:0)
   Acetoacetyl-ACP + 17 H+ + 5 Malonyl-[acyl-carrier protein] + 12 NADPH → 5 Acyl carrier protein + 5 CO2 + 6 H2O + Myristoyl-ACP (n-C14:0ACP) + 12 NADP+  (cytosol)

43. Acetyl-CoA ACP transacylase, EC 2.3.1.86
   Acyl carrier protein + Acetyl-CoA ⇌ Acetyl-ACP + CoA  (cytosol)
   Genes: WP_043121544.1 or WP_043122378.1

44. Beta-ketoacyl-ACP synthase, EC 2.3.1.86
   Acetyl-ACP + H+ + Malonyl-[acyl-carrier protein] → Acyl carrier protein + Acetoacetyl-ACP + CO2  (cytosol)
   Genes: WP_043121544.1 or WP_043127789.1 or (WP_043122378.1 and WP_043127789.1)

45. Beta-ketoacyl-ACP synthase (2), EC 2.3.1.180
   Acetyl-CoA + H+ + Malonyl-[acyl-carrier protein] → Acetoacetyl-ACP + CO2 + CoA  (cytosol)
   Genes: WP_043121544.1 or (WP_043122378.1 and WP_043127789.1)

46. 3-hydroxy-myristoyl-ACP synthesis
   Dodecanoyl-ACP (n-C12:0ACP) + 2 H+ + Malonyl-[acyl-carrier protein] + NADPH → (R)-3-Hydroxytetradecanoyl-[acyl-carrier protein] + Acyl carrier protein + CO2 + NADP+  (cytosol)
   Genes: (WP_043119888.1 and WP_043122378.1 and WP_043127789.1) or (WP_043120492.1 and WP_043122378.1 and WP_043127789.1)

47. Malonyl-ACP decarboxylase, EC 4.1.1.87
   H+ + Malonyl-[acyl-carrier protein] → Acetyl-ACP + CO2  (cytosol)
   Genes: WP_043121544.1 or WP_043127789.1

48. Acetyl-CoA C-acyltransferase (decanoyl-CoA) (r), EC 2.3.1.9
   3-Oxododecanoyl-CoA + CoA → Acetyl-CoA + Decanoyl-CoA (n-C10:0CoA)  (cytosol)
   Genes: WP_043119750.1 or WP_043122940.1 or WP_043128118.1

49. 3-hydroxyacyl-CoA dehydrogenase (3-oxododecanoyl-CoA), EC 1.1.1.35
   3-Oxododecanoyl-CoA + H+ + NADH ⇌ (S)-3-Hydroxydodecanoyl-CoA + NAD+  (cytosol)
   Genes: WP_043119886.1 or WP_043122943.1 or WP_052207586.1

50. 3-hydroxyacyl-CoA dehydrogenase (3-oxododecanoyl-CoA), EC 1.1.1.35
   (S)-3-Hydroxydodecanoyl-CoA + NAD+ → 3-Oxododecanoyl-CoA + H+ + NADH  (cytosol)
   Genes: WP_043122409.1 or WP_043122943.1

51. 3-hydroxyacyl-CoA dehydrogenase (3-oxooctadecanoyl-CoA), peroxisomal, EC 1.1.1.35
   3-Oxooctadecanoyl-CoA + H+ + NADH ⇌ (S)-3-Hydroxyoctadecanoyl-CoA + NAD+  (cytosol)
   Genes: WP_043119886.1 or WP_043122943.1 or WP_052207586.1

52. 3-hydroxyacyl-CoA dehydrogenase (3-oxooctadecanoyl-CoA), EC 1.1.1.35
   (S)-3-Hydroxyoctadecanoyl-CoA + NAD+ → 3-Oxooctadecanoyl-CoA + H+ + NADH  (cytosol)
   Genes: WP_043122943.1

Genes: WP_043119409.1, WP_043119750.1, WP_043121721.1, WP_043122940.1, WP_043123433.1, WP_043125678.1, WP_043127304.1, WP_043128118.1, WP_043126376.1, WP_081998371.1, WP_043121717.1, WP_043122636.1, WP_043125675.1, WP_043121544.1, WP_043122378.1, WP_043121718.1, WP_043121982.1, WP_043122943.1, WP_043125672.1, WP_043127301.1, WP_043119886.1, WP_052207586.1, WP_043122409.1, WP_043127789.1, WP_043119888.1, WP_043120492.1, WP_052207631.1